Organism: Rhizosphaericola mali. Proteins placed by automatic annotation (unreviewed entries).

Sub-pathway: FAD from FMN
Step 1 of 1: FAD synthase (EC 2.7.7.2); riboflavin kinase (EC 2.7.1.26). Genes: E0W69_012645 (A0A5P2G0Z0)
  FMN + ATP + H(+) = FAD + diphosphate [RHEA:17237]
  riboflavin + ATP = FMN + ADP + H(+) [RHEA:14357]

Pathway: FAD biosynthesis (cofactor biosynthesis) in Rhizosphaericola mali.
